Organism: Beta vulgaris
Source: MapMan bin assignment (PLAZA 5.0)

Genes assigned to this bin (5):
EL10Ac6g14309, EL10Ac4g10050, EL10Ac6g15112, EL10Ac6g14610, EL10Ac8g18878

MapMan bin: Cell cycle organisation > cell cycle control > cyclin-dependent regulation > cyclin-dependent protein kinase complex > catalytic component CDKC
Identifier: 13.1.1.2.3
Parent bin: Cell cycle organisation > cell cycle control > cyclin-dependent regulation > cyclin-dependent protein kinase complex
